EMBL GEMs Mycobacterium conspicuum DSM 44136: Folate Metabolism
Organism: Mycobacterium conspicuum DSM 44136
14 reactions and 12 genes.
The model file names no subsystems; reactions are grouped by the subsystem or pathway that their identifiers have in BiGG, VMH, KEGG or MetaCyc, so a group may be only a fragment of its pathway.

1. Glycolaldehyde dehydrogenase (GCALDD), EC 1.2.1.21
   Glycolaldehyde + H2O + NAD+ -> Glycolate + 2 H+ + NADH  (cytosol)
   Genes: WP_085234582.1

2. 2-amino-4-hydroxy-6-hydroxymethyldihydropteridine diphosphokinase (HPPK)
   ATP + 2 Amino 4 hydroxy 6 hydroxymethyl 7 8 dihydropteridine -> AMP + H+ + 2 Amino 4 hydroxy 6 hydroxymethyl 7 8 dihydropteridine diphosphate  (cytosol)
   Genes: WP_085235323.1

3. Dihydropteroate synthase (FOLD3), EC 2.5.1.15
   4-Aminobenzoate + 2 Amino 4 hydroxy 6 hydroxymethyl 7 8 dihydropteridine diphosphate -> Dihydropteroate + Diphosphate  (cytosol)
   Genes: WP_085235325.1 or WP_085235353.1

4. Dihydrofolate reductase (DHFOR2)
   7,8-Dihydrofolate + NADP+ <-> NADPH + Folate  (cytosol)

5. Folate reductase (FOLR2), EC 1.5.1.3
   NADPH + Folate -> 7,8-Dihydrofolate + NADP+  (cytosol)
   Genes: WP_085235933.1

6. Aminomethyltransferase (FOMETRi), EC 2.1.2.10
   5-Formyltetrahydrofolate + H+ -> H2O + 5,10-Methenyltetrahydrofolate  (cytosol)
   Genes: WP_085232980.1

7. Methenyltetrahydrofolate cyclohydrolase (MTHFC), EC 3.5.4.9
   H2O + 5,10-Methenyltetrahydrofolate <-> 10-Formyltetrahydrofolate + H+  (cytosol)
   Genes: WP_085234196.1

8. Formyltetrahydrofolate deformylase (FTHFD), EC 3.5.1.10
   10-Formyltetrahydrofolate + H2O -> Formate + H+ + 5,6,7,8-Tetrahydrofolate  (cytosol)
   Genes: WP_085232157.1

9. Glycine Cleavage System (GLYCL), EC 2.1.2.10
   Glycine + NAD+ + 5,6,7,8-Tetrahydrofolate -> CO2 + 5,10-Methylenetetrahydrofolate + NADH + Ammonium  (cytosol)
   Genes: WP_085231009.1

10. Methylenetetrahydrofolate dehydrogenase (NADP) (MTHFD), EC 1.5.1.5
   5,10-Methylenetetrahydrofolate + NADP+ <-> 5,10-Methenyltetrahydrofolate + NADPH  (cytosol)
   Genes: WP_085234196.1

11. Tetrahydrofolate aminomethyltransferase (THFAT), EC 2.1.2.10
   H2O + 5,10-Methenyltetrahydrofolate -> 5-Formyltetrahydrofolate + H+  (cytosol)
   Genes: WP_085230903.1

12. 5 formethyltetrahydrofolate cyclo ligase (FTHFCL), EC 6.3.3.2
   5-Formyltetrahydrofolate + ATP -> ADP + 5,10-Methenyltetrahydrofolate + Phosphate  (cytosol)
   Genes: WP_085234871.1

13. Methylenetetrahydrofolate dehydrogenase  NAD (MTHFD2i), EC 1.5.1.15
   5,10-Methylenetetrahydrofolate + NAD+ -> 5,10-Methenyltetrahydrofolate + NADH  (cytosol)
   Genes: WP_085234196.1 or WP_085234981.1

14. 5,10-methylenetetrahydrofolate reductase (NADH) (MTHFR2), EC 1.5.1.20
   2 H+ + 5,10-Methylenetetrahydrofolate + NADH -> 5-Methyltetrahydrofolate + NAD+  (cytosol)

Genes: WP_085235325.1, WP_085235353.1, WP_085235933.1, WP_085232980.1, WP_085234871.1, WP_085232157.1, WP_085234582.1, WP_085231009.1, WP_085235323.1, WP_085234196.1, WP_085234981.1, WP_085230903.1